Nitrogen metabolism - Mucilaginibacter rubeus
KEGG pathway mrub00910
Organism: Mucilaginibacter rubeus (Prokaryotes > Bacteria > Bacteroidota > Mucilaginibacter)
The steps and any description are KEGG's general ones. This genome's genes are matched to them by orthology.
Class: Metabolism > Energy metabolism

Assimilatory nitrate reduction, nitrate => ammonia (module M00531, partly present):
1) Nitrate => Nitrite. Nitrite + H2O + 2 Oxidized ferredoxin <=> Nitrate + 2 Reduced ferredoxin (R00791, EC 1.7.7.2). Catalysed by ferredoxin-nitrate reductase: DEO27_012155.
2) Nitrite => Ammonia. Ammonia + 3 NAD+ + 2 H2O <=> Nitrite + 3 NADH + 3 H+ (R00787, EC 1.7.1.15). Catalysed by nitrite reductase (NADH) large subunit: nirB (DEO27_012175); nitrite reductase (NADH) small subunit: nirD (DEO27_012170).

Further reactions:
  Ammonia => L-Glutamine. ATP + L-Glutamate + Ammonia <=> ADP + Orthophosphate + L-Glutamine (R00253, EC 6.3.1.2). Catalysed by glutamine synthetase: DEO27_004125, DEO27_005025, DEO27_005045.
  L-Glutamate <=> Ammonia. L-Glutamate + NAD+ + H2O <=> 2-Oxoglutarate + Ammonia + NADH + H+ (R00243, EC 1.4.1.3). Catalysed by glutamate dehydrogenase (NAD(P)+): DEO27_014155.
  L-Glutamate <=> Ammonia. L-Glutamate + NADP+ + H2O <=> 2-Oxoglutarate + Ammonia + NADPH + H+ (R00248, EC 1.4.1.13, 1.4.1.3). Catalysed by glutamate dehydrogenase (NAD(P)+): DEO27_014155; glutamate synthase (NADPH) large chain: gltB (DEO27_013805); glutamate synthase (NADPH) small chain: DEO27_013810.
  L-Glutamine => L-Glutamate. 2 L-Glutamate + NADP+ <=> L-Glutamine + 2-Oxoglutarate + NADPH + H+ (R00114, EC 1.4.1.13). Catalysed by glutamate synthase (NADPH) large chain: gltB; glutamate synthase (NADPH) small chain: DEO27_013810.
  CO2 => HCO3-. HCO3- + H+ <=> CO2 + H2O (R10092, EC 4.2.1.1). Catalysed by carbonic anhydrase: DEO27_030045, DEO27_030055.
  HCO3- + Cyanate => Carbamate. Cyanate + H+ + HCO3- <=> CO2 + Carbamate (R03546, EC 4.2.1.104). Catalysed by cyanate lyase: cynS (DEO27_004580).
  2-Nitropropane => Nitrite. Ethylnitronate + Oxygen + Reduced FMN <=> Acetaldehyde + Nitrite + FMN + H2O (R00025, EC 1.13.12.16). Catalysed by nitronate monooxygenase: DEO27_024550.

Other genes on the map:
  DEO27_012160: MFS transporter [K02575]
